MapMan bin: Nutrient uptake > nitrogen assimilation > nitrate assimilation > nitrate reductase
Species: Triticum turgidum
Database: MapMan bin assignment (PLAZA 5.0)
Identifier: 25.1.3.1
Parent bin: Nutrient uptake > nitrogen assimilation > nitrate assimilation

Genes assigned to this bin (5):
TRITD4Av1G239870, TRITD6Av1G002900, TRITD6Av1G196930, TRITD6Bv1G004340, TRITD6Bv1G190790
